A KEGG organism pathway
Organism: Sus scrofa (pig) (Eukaryotes > Animals > Mammals > Artiodactyla)
Genes are placed on KEGG's reference pathway by orthology. The organism may not use every step.

[Interactions and regulation (reference wiring, genes placed by orthology)]
  Thromboxane A2 activates TBXA2R.
  TBXA2R activates GNA13 and GNAQ.
  GNA13 activates ARHGEF1/ARHGEF12.
  ARHGEF1/ARHGEF12 activates RHOA.
  RHOA activates ROCK1/ROCK2.
  ROCK1/ROCK2 activates PPP1CB group (PPP1CB, PPP1CA, PPP1CC, PPP1R12A) by phosphorylation.
  PPP1CB group activates MRLC2/733637 [MYL12] by dephosphorylation.
  GNAQ activates PLCB1 group (PLCB1, PLCB2, PLCB4, PLCB3).
  PLCB1 group activates D-myo-Inositol 1,4,5-trisphosphate and Diacylglycerol.
  D-myo-Inositol 1,4,5-trisphosphate activates ITPR1/ITPR2/ITPR3.
  Diacylglycerol activates PRKCZ/PRKCI and RASGRP1/RASGRP2.
  RASGRP1/RASGRP2 activates RAP1A/RAP1B.
  RASGRP1/RASGRP2 indirectly activates PLA2G4B group (PLA2G4B, PLA2G4F, PLA2G4E, PLA2G4A, PLA2G4D).
  RAP1A/RAP1B activates APBB1IP.
  APBB1IP activates TLN2/TLN1.
  TLN2/TLN1 activates ITGA2B/ITGB3.
  ITGA2B/ITGB3 activates GNA13.
  ITGA2B/ITGB3 binds FGA/FGB/FGG.
  GNA13 activates SRC.
  SRC activates ARHGAP35 by phosphorylation.
  SRC activates FCGR2A.
  ARHGAP35 inhibits RHOA.
  FCGR2A activates SYK.
  SYK activates PLCG2.
  PLCG2 activates D-myo-Inositol 1,4,5-trisphosphate and Diacylglycerol.
  PLA2G4B group activates Arachidonate.
  PRKCZ/PRKCI activates RAP1A/RAP1B.
  F2 activates F2R/F2RL3.
  F2R/F2RL3 activates GNA13 and GNAQ.
  ATP activates P2RX1/CAMKK1.
  STIM1 indirectly activates ORAI1.
  ADP activates P2RX1/CAMKK1, P2RY1 and P2RY12.
  P2RY1 activates GNAQ.
  P2RY12 activates GNAI1/GNAI3/GNAI2.
  GNAI1/GNAI3/GNAI2 activates PIK3CG/PIK3R5/PIK3R6.
  GNAI1/GNAI3/GNAI2 inhibits ADCY1 group (ADCY1, ADCY2, ADCY3, ADCY8, ADCY4, ADCY5, ADCY6, ADCY7, ADCY9).
  ADCY1 group activates 3',5'-Cyclic AMP.
  3',5'-Cyclic AMP inhibits ITPR1/ITPR2/ITPR3.
  3',5'-Cyclic AMP activates PRKACB/PRKACA.
  PRKACB/PRKACA activates VASP by phosphorylation.
  VASP activates ACTG1/ACTB.
  ACTG1/ACTB activates ITGA2B/ITGB3.
  Calcium cation activates MYLK4 group (MYLK4, MYLK2, MYLK3, MYLK) and RASGRP1/RASGRP2.
  MYLK4 group activates MRLC2/733637 [MYL12] by phosphorylation.
  FERMT3 activates ITGA2B/ITGB3.
  COL1A2/COL1A1/COL3A1 activates GP6 and ITGA2/ITGB1.
  GP6 binds LYN, FYN and FCER1G.
  FCER1G binds SYK.
  FCER1G activates PIK3CD group (PIK3CD, PIK3CA, PIK3CB, PIK3CG, PIK3R3, PIK3R1, PIK3R2, PIK3R5).
  PIK3CD group indirectly activates the complex of LCP2 + BTK + PLCG2 and AKT1/AKT2/AKT3.
  AKT1/AKT2/AKT3 activates NOS3 by phosphorylation.
  NOS3 activates Nitric oxide.
  Nitric oxide activates GUCY1A2 group (GUCY1A2, GUCY1A1, GUCY1B1, 100625149 [GUCY1B]).
  GUCY1A2 group activates 3',5'-Cyclic GMP.
  3',5'-Cyclic GMP activates PRKG1/PRKG2.
  PRKG1/PRKG2 activates MAPK13 group (MAPK13, MAPK14, MAPK11, MAPK12).
  MAPK13 group activates MAPK1/MAPK3.
  MAPK1/MAPK3 indirectly activates PLA2G4B group.
  FYN activates FCER1G by phosphorylation.
  LYN activates FCER1G by phosphorylation.
  ITGA2/ITGB1 activates PIK3CD group.
  Prostaglandin I2 activates PTGIR.
  PTGIR activates GNAS.
  GNAS activates ADCY1 group.
  Phosphatidylinositol-3,4,5-trisphosphate activates RASGRP1/RASGRP2 and AKT1/AKT2/AKT3.
  ADAMTS13 inhibits VWF.
  VWF activates the complex of GP1BA + GP1BB + GP9 + GP5.
  The complex of GP1BA + GP1BB + GP9 + GP5 binds LYN.
  The complex of GP1BA + GP1BB + GP9 + GP5 activates PIK3CD group.
  PTGS1 activates Prostaglandin H2 and Prostaglandin G2.
  TBXAS1 activates Thromboxane A2.

[Genes]
  PTGS1 (397541): prostaglandin G\/H synthase 1 [K00509; EC 1.14.99.1]
  MYLK4 (100157526): myosin light chain kinase family member 4 isoform X4 [K00907; EC 2.7.11.18]
  MYLK2 (100524288): myosin light chain kinase 2, skeletal/cardiac muscle [K00907; EC 2.7.11.18]
  MYLK3 (110260971): myosin light chain kinase 3 isoform X1 [K00907; EC 2.7.11.18]
  MYLK (396848): myosin light chain kinase, smooth muscle isoform X7 [K00907; EC 2.7.11.18]
  PIK3CD (100518131): phosphatidylinositol 4,5-bisphosphate 3-kinase catalytic subunit delta isoform isoform X1 [K00922; EC 2.7.1.153]
  PIK3CA (100621789): phosphatidylinositol 4,5-bisphosphate 3-kinase catalytic subunit alpha isoform [K00922; EC 2.7.1.153]
  PIK3CB (100622559): phosphatidylinositol 4,5-bisphosphate 3-kinase catalytic subunit beta isoform isoform X1 [K00922; EC 2.7.1.153]
  PIK3CG (396979): phosphatidylinositol 4,5-bisphosphate 3-kinase catalytic subunit gamma isoform [K00922, K21289; EC 2.7.1.153, 2.7.1.153]
  F2 (100144442): prothrombin precursor [K01313; EC 3.4.21.5]
  TBXAS1 (397112): thromboxane-A synthase [K01832; EC 5.3.99.5]
  PIK3R3 (100511937): phosphatidylinositol 3-kinase regulatory subunit gamma isoform X1 [K02649]
  PIK3R1 (100623707): phosphatidylinositol 3-kinase regulatory subunit alpha isoform X2 [K02649]
  PIK3R2 (100739510): phosphatidylinositol 3-kinase regulatory subunit beta [K02649]
  PIK3R5 (396851): phosphoinositide 3-kinase regulatory subunit 5 [K02649, K21290]
  VWF (399543): von Willebrand factor precursor [K03900]
  FGA (100626178): fibrinogen alpha chain isoform X1 [K03903]
  FGB (100514354): fibrinogen beta chain precursor [K03904]
  FGG (403164): fibrinogen gamma chain precursor [K03905]
  F2R (100521609): proteinase-activated receptor 1 precursor [K03914]
  F2RL3 (100514949): proteinase-activated receptor 4 [K04236]
  PTGIR (100622305): prostacyclin receptor [K04263]
  TBXA2R (110259364): thromboxane A2 receptor [K04264]
  P2RY1 (503666): P2Y purinoceptor 1 [K04270]
  P2RY12 (503659): P2Y purinoceptor 12 [K04298]
  PRKACB (100623628): cAMP-dependent protein kinase catalytic subunit beta isoform X1 [K04345; EC 2.7.11.11]
  PRKACA (397652): cAMP-dependent protein kinase catalytic subunit alpha isoform X1 [K04345; EC 2.7.11.11]
  RASGRP1 (100522721): RAS guanyl-releasing protein 1 isoform X1 [K04350]
  RAP1A (100153199): ras-related protein Rap-1A isoform X1 [K04353]
  MAPK1 (100153927): mitogen-activated protein kinase 1 [K04371; EC 2.7.11.24]
  MAPK3 (445013): mitogen-activated protein kinase 3 [K04371; EC 2.7.11.24]
  MAPK13 (100155841): mitogen-activated protein kinase 13 isoform X1 [K04441; EC 2.7.11.24]
  MAPK14 (100156630): mitogen-activated protein kinase 14 isoform X1 [K04441; EC 2.7.11.24]
  MAPK11 (110260605): mitogen-activated protein kinase 11 isoform X1 [K04441; EC 2.7.11.24]
  MAPK12 (574062): mitogen-activated protein kinase 12 [K04441; EC 2.7.11.24]
  AKT1 (100126861): RAC-alpha serine/threonine-protein kinase [K04456; EC 2.7.11.1]
  AKT2 (100127478): RAC-beta serine/threonine-protein kinase [K04456; EC 2.7.11.1]
  AKT3 (100513811): RAC-gamma serine/threonine-protein kinase [K04456; EC 2.7.11.1]
  RHOA (396849): transforming protein RhoA [K04513]
  ROCK1 (397447): rho-associated protein kinase 1 [K04514; EC 2.7.11.39]
  GNAI1 (100144419): guanine nucleotide-binding protein G(i) subunit alpha-1 [K04630]
  GNAI3 (100144421): guanine nucleotide-binding protein G(k) subunit alpha [K04630]
  GNAI2 (397523): guanine nucleotide-binding protein G(i) subunit alpha-2 [K04630]
  GNAS (100049657): SCG6 (secretogranin VI) isoform SCG6 [K04632]
  GNAQ (654405): guanine nucleotide-binding protein G(q) subunit alpha [K04634]
  GNA13 (100522824): guanine nucleotide-binding protein subunit alpha-13 [K04639]
  ITPR1 (397454): inositol 1,4,5-trisphosphate receptor type 1 isoform X1 [K04958]
  ITPR2 (100517279): inositol 1,4,5-trisphosphate receptor type 2 isoform X1 [K04959]
  ITPR3 (100155015): inositol 1,4,5-trisphosphate receptor type 3 isoform X1 [K04960]
  P2RX1 (106504105): P2X purinoceptor 1 isoform X1 [K05215]
  CAMKK1 (503667): calcium/calmodulin-dependent protein kinase kinase 1 isoform X1 [K05215]
  ACTG1 (397653): actin, cytoplasmic 2 [K05692]
  ACTB (414396): actin, cytoplasmic 1 [K05692]
  FYN (791125): tyrosine-protein kinase Fyn [K05703; EC 2.7.10.2]
  SRC (100154503): proto-oncogene tyrosine-protein kinase Src isoform X3 [K05704; EC 2.7.10.2]
  ITGB1 (397019): integrin beta-1 precursor [K05719]
  ARHGAP35 (100514580): rho GTPase-activating protein 35 [K05732]
  LYN (100152890): tyrosine-protein kinase Lyn isoform X1 [K05854; EC 2.7.10.2]
  SYK (100125540): tyrosine-protein kinase SYK [K05855; EC 2.7.10.2]
  PLCB1 (100152679): 1-phosphatidylinositol 4,5-bisphosphate phosphodiesterase beta-1 isoform X1 [K05858; EC 3.1.4.11]
  PLCB2 (100157641): 1-phosphatidylinositol 4,5-bisphosphate phosphodiesterase beta-2 isoform X1 [K05858; EC 3.1.4.11]
  PLCB4 (100516581): 1-phosphatidylinositol 4,5-bisphosphate phosphodiesterase beta-4 isoform X1 [K05858; EC 3.1.4.11]
  PLCB3 (100525148): LOW QUALITY PROTEIN: 1-phosphatidylinositol 4,5-bisphosphate phosphodiesterase beta-3 [K05858; EC 3.1.4.11]
  PLCG2 (100518663): 1-phosphatidylinositol 4,5-bisphosphate phosphodiesterase gamma-2 isoform X1 [K05859; EC 3.1.4.11]
  PRKCI (100174945): protein kinase C iota type [K06069; EC 2.7.11.13]
  COL1A2 (100626716): collagen alpha-2(I) chain precursor [K06236]
  COL1A1 (100738123): collagen alpha-1(I) chain isoform X1 [K06236]
  GP5 (100523640): platelet glycoprotein V [K06260]
  GP1BA (100515052): platelet glycoprotein Ib alpha chain [K06261]
  GP1BB (100155101): platelet glycoprotein Ib beta chain precursor [K06262]
  GP9 (100216312): platelet glycoprotein IX precursor [K06263]
  GP6 (100517829): platelet glycoprotein VI [K06264]
  PPP1CB (397378): serine/threonine-protein phosphatase PP1-beta catalytic subunit [K06269; EC 3.1.3.16]
  PPP1CA (733611): serine/threonine-protein phosphatase PP1-alpha catalytic subunit [K06269; EC 3.1.3.16]
  PPP1CC (733612): serine/threonine-protein phosphatase PP1-gamma catalytic subunit [K06269; EC 3.1.3.16]
  PPP1R12A (397190): LOW QUALITY PROTEIN: protein phosphatase 1 regulatory subunit 12A [K06270]
  TLN2 (100156660): talin-2 isoform X1 [K06271]
  TLN1 (100157220): talin-1 isoform X1 [K06271]
  VASP (110261011): vasodilator-stimulated phosphoprotein isoform X1 [K06274]
  FCGR2A (110260307): low affinity immunoglobulin gamma Fc region receptor II-b-like isoform X1 [K06472]
  ITGA2B (397059): integrin alpha-IIb precursor [K06476]
  ITGA2 (397483): integrin alpha-2 precursor [K06481]
  ITGB3 (397063): integrin beta-3 precursor [K06493]
  LCP2 (100511843): lymphocyte cytosolic protein 2 isoform X1 [K07361]
  BTK (100627308): tyrosine-protein kinase BTK [K07370; EC 2.7.10.2]
  PRKG1 (733640): cGMP-dependent protein kinase 1 [K07376; EC 2.7.11.12]
  ARHGEF12 (100523324): rho guanine nucleotide exchange factor 12 isoform X5 [K07532]
  RAP1B (100152555): ras-related protein Rap-1b [K07836]
  FCER1G (397406): high affinity immunoglobulin epsilon receptor subunit gamma precursor [K07983]
  ADCY1 (100624934): adenylate cyclase type 1 [K08041; EC 4.6.1.1]
  ADCY2 (100517503): LOW QUALITY PROTEIN: adenylate cyclase type 2 [K08042; EC 4.6.1.1]
  ADCY3 (100514402): adenylate cyclase type 3 [K08043; EC 4.6.1.1]
  ADCY8 (100622999): adenylate cyclase type 8 isoform X1 [K08043, K08048; EC 4.6.1.1, 4.6.1.1]
  ADCY4 (100152067): adenylate cyclase type 4 [K08044; EC 4.6.1.1]
  ADCY5 (100155970): adenylate cyclase type 5 isoform X1 [K08045; EC 4.6.1.1]
  ADCY6 (100522613): LOW QUALITY PROTEIN: adenylate cyclase type 6 [K08046; EC 4.6.1.1]
  ADCY7 (100620994): adenylate cyclase type 7 isoform X1 [K08047; EC 4.6.1.1]
  ADCY9 (100625423): adenylate cyclase type 9 isoform X1 [K08049; EC 4.6.1.1]
  SNAP23 (100512755): synaptosomal-associated protein 23 [K08508]
  VAMP8 (100620246): vesicle-associated membrane protein 8 [K08512]
  ADAMTS13 (100627950): A disintegrin and metalloproteinase with thrombospondin motifs 13 isoform X1 [K08627; EC 3.4.24.87]
  GUCY1A2 (100522091): guanylate cyclase soluble subunit alpha-2 [K12318; EC 4.6.1.2]
  GUCY1A1 (553100): guanylate cyclase soluble subunit alpha-3 [K12318; EC 4.6.1.2]
  100625149: guanylate cyclase soluble subunit beta-2 [K12319; EC 4.6.1.2]
  GUCY1B1 (444999): guanylate cyclase soluble subunit beta-1 [K12319; EC 4.6.1.2]
  ARHGEF1 (100518073): rho guanine nucleotide exchange factor 1 isoform X11 [K12330]
  RASGRP2 (100626093): RAS guanyl-releasing protein 2 [K12361]
  MRLC2 (414399): myosin regulatory light chain 12B [K12757]
  733637: myosin regulatory light chain 2 protein isoform 1 [K12757]
  NOS3 (397557): nitric oxide synthase, endothelial [K13242; EC 1.14.13.39]
  ORAI1 (100154923): calcium release-activated calcium channel protein 1 [K16056]
  STIM1 (100171399): stromal interaction molecule 1 precursor [K16059]
  PLA2G4B (100152927): cytosolic phospholipase A2 beta [K16342; EC 3.1.1.4]
  PLA2G4F (100513834): cytosolic phospholipase A2 zeta [K16342; EC 3.1.1.4]
  PLA2G4E (100514811): cytosolic phospholipase A2 epsilon isoform X1 [K16342; EC 3.1.1.4]
  PLA2G4A (100520687): cytosolic phospholipase A2 [K16342; EC 3.1.1.4]
  PLA2G4D (102162529): cytosolic phospholipase A2 delta [K16342; EC 3.1.1.4]
  FERMT3 (100525326): fermitin family homolog 3 [K17084]
  ROCK2 (397445): rho-associated protein kinase 2 isoform X1 [K17388; EC 2.7.11.39]
  APBB1IP (100514179): amyloid beta A4 precursor protein-binding family B member 1-interacting protein [K17704]
  PRKCZ (100533200): protein kinase C zeta type [K18952; EC 2.7.11.13]
  PRKG2 (100512796): cGMP-dependent protein kinase 2 isoform X1 [K19477; EC 2.7.11.12]
  COL3A1 (100152001): collagen alpha-1(III) chain precursor [K19720]
  PIK3R6 (100034246): phosphoinositide 3-kinase regulatory subunit 6 isoform X1 [K21290]

The pathway described above: Platelet activation - Sus scrofa (pig)
KEGG pathway ssc04611
Class: Organismal Systems > Immune system

Platelets play a key and beneficial role for primary hemostasis on the disruption of the integrity of vessel wall. Platelet adhesion and activation at sites of vascular wall injury is initiated by adhesion to adhesive macromolecules, such as collagen and von Willebrand factor (vWF), or by soluble platelet agonists, such as ADP, thrombin, and thromboxane A2. Different receptors are stimulated by various agonists, almost converging in increasing intracellular Ca2+ concentration that stimulate platelet shape change and granule secretion and ultimately induce the "inside-out" signaling process leading to activation of the ligand-binding function of integrin alpha IIb beta 3. Binding of alpha IIb beta 3 to its ligands, mainly fibrinogen, mediates platelet adhesion and aggregation and triggers "outside-in" signaling, resulting in platelet spreading, additional granule secretion, stabilization of platelet adhesion and aggregation, and clot retraction.
